Oxidative phosphorylation in Streptomyces hawaiiensis

Class: Energy metabolism. Proteins placed by automatic annotation (unreviewed entries).

Member: cytochrome-c oxidase (EC 7.1.1.9). Genes: ctaD (CEB94_11670, A0A6G5RCA2), ctaD (CEB94_03450, A0A6G5RQT3), ctaD (CEB94_38145, A0A6G5RT09)
  4 Fe(II)-[cytochrome c] + O2 + 8 H(+)(in) = 4 Fe(III)-[cytochrome c] + 2 H2O + 4 H(+)(out) [RHEA:11436]
